Fatty Acid Degradation in unclassified Erysipelotrichaceae (metagenomic species pangenome msp_0973)
Subsystem of Gut microbiome atlas model msp_0973, a genome-scale metabolic model of unclassified Erysipelotrichaceae (metagenomic species pangenome msp_0973). It holds 6 reactions.
The model file names no subsystems; reactions are grouped by the subsystem or pathway that their identifiers have in BiGG, VMH, KEGG or MetaCyc, so a group may be only a fragment of its pathway.

1. Acetyl-CoA:acetyl-CoA C-acetyltransferase (rxn00178), EC 2.3.1.16, 2.3.1.9
   CoA + Acetoacetyl-CoA -> 2 Acetyl-CoA  (cytosol)

2. (S)-3-Hydroxybutanoyl-CoA hydro-lyase (rxn02167), EC 4.2.1.17
   (S)-3-Hydroxybutyryl-CoA <-> H2O + Crotonyl-CoA  (cytosol)

3. Butanoyl-CoA:oxygen 2-oxidoreductase (rxn00872), EC 1.3.3.6, 1.3.99.2, 1.3.99.3, 1.3.99.-
   Crotonyl-CoA + FADH2 -> FAD + Butyryl-CoA  (cytosol)

4. Hexanoyl-CoA:(acceptor) 2,3-oxidoreductase (rxn03251), EC 1.3.3.6, 1.3.99.2, 1.3.99.3, 1.3.99.13, 1.3.99.-
   FADH2 + (2E)-Hexenoyl-CoA -> FAD + Hexanoyl-CoA  (cytosol)

5. primary_alcohol:NAD+ oxidoreductase (rxn05871), EC 1.1.1.1, 1.1.1.71
   NADH + H+ + RCHO -> NAD + 1-Alcohol  (cytosol)

6. Rubredoxin:NAD+ oxidoreductase (rxn06071), EC 1.18.1.1, 1.18.1.4
   NAD + Reduced rubredoxin <-> NADH + H+ + Oxidized rubredoxin  (cytosol)